Organism: Chryseobacterium fistulae. Proteins placed by automatic annotation (unreviewed entries).

Sub-pathway: XMP from IMP
Step 1 of 1: IMP dehydrogenase (EC 1.1.1.205). Genes: guaB (CHRY9393_02732, A0A6N4XW95)
  IMP + NAD(+) + H2O = XMP + NADH + H(+) [RHEA:11708]

Pathway: XMP biosynthesis via de novo pathway (purine metabolism) in Chryseobacterium fistulae.
